A KEGG organism pathway
Organism: Guillardia theta (Eukaryotes > Protists > other Eukaryota > Cryptomonads)
The steps and any description are KEGG's general ones. This genome's genes are matched to them by orthology.

Reactions
2-Oxo-3-hydroxy-4-phosphobutanoate <=> O-Phospho-4-hydroxy-L-threonine. O-Phospho-4-hydroxy-L-threonine + 2-Oxoglutarate <=> 2-Oxo-3-hydroxy-4-phosphobutanoate + L-Glutamate (R05085, EC 2.6.1.52). Catalysed by phosphoserine aminotransferase: GUITHDRAFT_150452.
Pyridoxine phosphate => Pyridoxal phosphate. Pyridoxine phosphate + Oxygen <=> Hydrogen peroxide + Pyridoxal phosphate (R00278, EC 1.4.3.5). Catalysed by pyridoxamine 5'-phosphate oxidase: GUITHDRAFT_72279.
D-Ribose 5-phosphate + D-Glyceraldehyde 3-phosphate + L-Glutamine => Pyridoxal phosphate. D-Ribose 5-phosphate + D-Glyceraldehyde 3-phosphate + L-Glutamine <=> Pyridoxal phosphate + L-Glutamate + 3 H2O + Orthophosphate (R10089, EC 4.3.3.6). Catalysed by pyridoxal 5'-phosphate synthase pdxS subunit: GUITHDRAFT_159450; pyridoxal 5'-phosphate synthase pdxT subunit: GUITHDRAFT_152484.
O-Phospho-4-hydroxy-L-threonine => 4-Hydroxy-L-threonine. O-Phospho-4-hydroxy-L-threonine + H2O <=> 4-Hydroxy-L-threonine + Orthophosphate (R05086, EC 4.2.3.1). Catalysed by threonine synthase: GUITHDRAFT_107221.
Pyridoxine <=> Pyridoxal. Pyridoxine + NADP+ <=> Pyridoxal + NADPH + H+ (R01708, EC 1.1.1.65). Catalysed by pyridoxine 4-dehydrogenase: GUITHDRAFT_157625.
Pyridoxal => Pyridoxal phosphate. ATP + Pyridoxal <=> ADP + Pyridoxal phosphate (R00174, EC 2.7.1.35). Catalysed by pyridoxine kinase: GUITHDRAFT_87533.
Pyridoxal phosphate => Pyridoxal. Pyridoxal phosphate + H2O <=> Pyridoxal + Orthophosphate (R00173, EC 3.1.3.74). Catalysed by pyridoxal phosphate phosphatase PHOSPHO2: GUITHDRAFT_112622, GUITHDRAFT_150535.
Pyridoxine <=> Pyridoxal. Pyridoxine + Oxygen <=> Pyridoxal + Hydrogen peroxide (R01711, EC 1.4.3.5). Catalysed by pyridoxamine 5'-phosphate oxidase: GUITHDRAFT_72279.
Pyridoxine => Pyridoxine phosphate. ATP + Pyridoxine <=> ADP + Pyridoxine phosphate (R01909, EC 2.7.1.35). Catalysed by pyridoxine kinase: GUITHDRAFT_87533.
Pyridoxine phosphate => Pyridoxine. Pyridoxine + Orthophosphate <=> Pyridoxine phosphate + H2O (R01911, EC 3.1.3.74). Catalysed by pyridoxal phosphate phosphatase PHOSPHO2: GUITHDRAFT_112622, GUITHDRAFT_150535.
Pyridoxamine phosphate => Pyridoxal phosphate. Pyridoxamine phosphate + H2O + Oxygen <=> Pyridoxal phosphate + Ammonia + Hydrogen peroxide (R00277, EC 1.4.3.5). Catalysed by pyridoxamine 5'-phosphate oxidase: GUITHDRAFT_72279.
Pyridoxamine <=> Pyridoxal. Pyridoxamine + H2O + Oxygen <=> Pyridoxal + Ammonia + Hydrogen peroxide (R01710, EC 1.4.3.5). Catalysed by pyridoxamine 5'-phosphate oxidase: GUITHDRAFT_72279.
Pyridoxamine => Pyridoxamine phosphate. ATP + Pyridoxamine <=> ADP + Pyridoxamine phosphate (R02493, EC 2.7.1.35). Catalysed by pyridoxine kinase: GUITHDRAFT_87533.
Pyridoxamine phosphate => Pyridoxamine. Pyridoxamine + Orthophosphate <=> Pyridoxamine phosphate + H2O (R02494, EC 3.1.3.74). Catalysed by pyridoxal phosphate phosphatase PHOSPHO2: GUITHDRAFT_112622, GUITHDRAFT_150535.

This pathway is Vitamin B6 metabolism - Guillardia theta.
KEGG pathway gtt00750
Class: Metabolism > Metabolism of cofactors and vitamins

Modules complete in this genome
Pyridoxal phosphate biosynthesis, R5P + glyceraldehyde-3P + glutamine => pyridoxal-P (M00916)
